Organism: Stercorarius parasiticus. Proteins placed by automatic annotation (unreviewed entries).

Sub-pathway: AMP from 3',5'-cyclic AMP
Step 1 of 1: 3',5'-cyclic-AMP phosphodiesterase (EC 3.1.4.53). Genes: Pde4d (STEPAR_R11382, A0A7K9F6S4), Pde4b (STEPAR_R12217, A0A7K9FQ60), Pde4c (STEPAR_R08327, A0A7K9FTV8)
  3',5'-cyclic AMP + H2O = AMP + H(+) [RHEA:25277]

Pathway: 3',5'-cyclic AMP degradation (purine metabolism) in Stercorarius parasiticus.
